Ergothioneine biosynthesis in Micromonospora phaseoli

Class: Amino-acid biosynthesis. Proteins placed by automatic annotation (unreviewed entries).

Member: glutamate--cysteine ligase (EC 6.3.2.2). Genes: egtA (SAMN05443287_104380, A0A1H6YVG0)
  L-cysteine + L-glutamate + ATP = gamma-L-glutamyl-L-cysteine + ADP + phosphate + H(+) [RHEA:13285]
Member: L-histidine N(alpha)-methyltransferase (EC 2.1.1.44). Genes: egtD (SAMN05443287_104377, A0A1H6YR05)
  L-histidine + 3 S-adenosyl-L-methionine = hercynine + 3 S-adenosyl-L-homocysteine + 3 H(+) [RHEA:38471]
Member: gamma-glutamyl hercynylcysteine S-oxide synthase (EC 1.14.99.50). Genes: egtB (SAMN05443287_104379, A0A1H6YR91)
  gamma-L-glutamyl-L-cysteine + hercynine + O2 = gamma-L-glutamyl-hercynylcysteine S-oxide + H2O [RHEA:42672]
Member: gamma-glutamyl hercynylcysteine S-oxide hydrolase (EC 3.5.1.118). Genes: egtC (SAMN05443287_104378, A0A1H6Z484)
  gamma-L-glutamyl-hercynylcysteine S-oxide + H2O = S-(hercyn-2-yl)-L-cysteine S-oxide + L-glutamate [RHEA:42684]
